A KEGG organism pathway
Organism: Tepiditoga spiralis (Prokaryotes > Bacteria > Thermotogota > Tepiditoga)
Projected from a reference pathway through KEGG orthologs, so not all of it need apply to this organism.

## Reactions
- L-Tyrosine <=> 3-(4-Hydroxyphenyl)pyruvate. L-Tyrosine + 2-Oxoglutarate <=> 3-(4-Hydroxyphenyl)pyruvate + L-Glutamate (R00734, EC 2.6.1.1). Catalysed by aspartate aminotransferase: aspB_1 (OSSY52_01360), aspC (OSSY52_22340).
- 3,4-Dihydroxyphenylethyleneglycol <=> 3,4-Dihydroxymandelaldehyde. 3,4-Dihydroxyphenylethyleneglycol + NAD+ <=> 3,4-Dihydroxymandelaldehyde + NADH + H+ (R04880, EC 1.1.1.1). Catalysed by alcohol dehydrogenase: yiaY (OSSY52_19190).

## Compounds on the reference map, across all species
Pyruvate; Succinate; L-Tyrosine; Fumarate; Phenol; Acetoacetate; Succinate semialdehyde; 3,4-Dihydroxy-L-phenylalanine; Tyramine; Hydroquinone; Homogentisate; L-Noradrenaline; 2,5-Dihydroxybenzoate; 4-Hydroxyphenylacetate; L-Adrenaline; 4-Coumarate; Dopaquinone; 4-Maleylacetoacetate; 3,5-Diiodo-L-tyrosine; 4-Fumarylacetoacetate; 3,4-Dihydroxyphenylacetate; 3-(4-Hydroxyphenyl)pyruvate; Maleic acid; L-Dopachrome; Thyroxine; Rosmarinate; Maleylpyruvate; N-Methyltyramine; Triiodothyronine; 3-Fumarylpyruvate; 3-Iodo-L-tyrosine; 2-Oxohept-3-enedioate; 4-Chlorophenylacetate; Dopamine; 4-Hydroxyphenylacetaldehyde; (R)-3-(4-Hydroxyphenyl)lactate; 3,4-Dihydroxyphenylacetaldehyde; 3-(3,4-Dihydroxyphenyl)pyruvate; 5-Carboxy-2-oxohept-3-enedioate; 5,6-Dihydroxyindole-2-carboxylate; 5-Carboxymethyl-2-hydroxymuconate; 3-Amino-3-(4-hydroxyphenyl)propanoate; 2-Hydroxy-5-carboxymethylmuconate semialdehyde; 4-(L-Alanin-3-yl)-2-hydroxy-cis,cis-muconate 6-semialdehyde; 5-(L-Alanin-3-yl)-2-hydroxy-cis,cis-muconate 6-semialdehyde; 4-Hydroxyphenylacetyl-CoA; 2-Hydroxy-3-(4-hydroxyphenyl)propenoate; 3,4-Dihydroxyphenylethyleneglycol; 3,4-Dihydroxymandelaldehyde; 5,6-Dihydroxyindole; Indole-5,6-quinone; 3,4-Dihydroxymandelate; 3-Methoxy-4-hydroxyphenylacetaldehyde; Homovanillate; 3-Methoxy-4-hydroxyphenylglycolaldehyde; 3-Methoxy-4-hydroxymandelate; Gentisate aldehyde; 3-Methoxytyramine; L-Metanephrine; L-Normetanephrine; 3-Hydroxyphenylacetate; 3-Methoxy-4-hydroxyphenylethyleneglycol; 4-Hydroxyphenylacetylglutamic acid; p-Hydroxyphenylacetylglycine; 2-Hydroxyhepta-2,4-dienedioate; 2-Carboxy-2,3-dihydro-5,6-dihydroxyindole; 4-Hydroxyphenylethanol; Salidroside; Stizolobate; Stizolobinate; Hordenine; 2,4-Dihydroxyhept-2-enedioate; 3,4-Dihydroxyphenylpropanoate; Cysteinyldopa; Phaeomelanin; Eumelanin; 5,6-Indolequinone-2-carboxylic acid; (R)-3-(3,4-Dihydroxyphenyl)lactate

This pathway is Tyrosine metabolism - Tepiditoga spiralis.
KEGG pathway ocy00350
Class: Metabolism > Amino acid metabolism

## Related pathways
- Citrate cycle (TCA cycle); Phenylalanine, tyrosine and tryptophan biosynthesis; Pyruvate metabolism; Butanoate metabolism
